iMT1026V3 (YeastsModels): Sterol Metabolism
Organism: Komagataella phaffii GS115
53 reactions and 37 genes.

- H2O + episterol ester, yeast-specific => H+ + Average fatty acid + episterol in the extracellular space. episterol ester hydrolase, yeast-specific (extracellular), encoded by PAS_chr2-1_0409.
- H2O + ergosterol ester, yeast-specific => H+ + Average fatty acid + Ergosterol in the extracellular space. ergosterol ester hydrolase, yeast-specific (extracellular), encoded by PAS_chr2-1_0409.
- H2O + fecosterol ester, yeast-specific => H+ + Average fatty acid + fecosterol in the extracellular space. fecosterol ester hydrolase, yeast-specific (extracellular, encoded by PAS_chr2-1_0409.
- H2O + lanosterol ester, yeast-specific => H+ + Average fatty acid + Lanosterol in the extracellular space. lanosterol ester hydrolase, yeast-specific (extracellular), encoded by PAS_chr2-1_0409.
- H2O + zymosterol ester, yeast-specific => H+ + Average fatty acid + zymosterol in the extracellular space. zymosterol ester hydrolase, yeast-specific (extracellular), encoded by PAS_chr2-1_0409.
- H+ + CoA + Hydroxymethylglutaryl-CoA <=> H2O + Acetyl-CoA + Acetoacetyl-CoA in the mitochondria. Hydroxymethylglutaryl CoA synthase, mitochondrial (EC 4.1.3.5), encoded by PAS_chr2-1_0191.
- CTP + (R)-Mevalonate => H+ + CDP + (R)-5-Phosphomevalonate in the cytosol. mevalonate kinase (ctp) (EC 2.7.1.36), encoded by PAS_chr1-3_0187.
- ATP + (R)-5-Phosphomevalonate => ADP + (R)-5-Diphosphomevalonate in the cytosol. phosphomevalonate kinase (EC 2.7.4.2), encoded by PAS_chr2-2_0318.
- ATP + (R)-5-Diphosphomevalonate => Phosphate + CO2 + ADP + Isopentenyl diphosphate in the cytosol. diphosphomevalonate decarboxylase (EC 4.1.1.33), encoded by PAS_chr1-4_0003.
- 13 Isopentenyl diphosphate + Farnesyl diphosphate => 13 Diphosphate + Dehydrodolichol diphosphate in the cytosol. Farnesyl diphosphate:Isopentenyl diphosphate farnesyl cistransferase (EC 2.5.1.31, 2.5.1.-), encoded by PAS_chr4_0818 or PAS_chr1-1_0424.
- H2O + Dehydrodolichol diphosphate => Diphosphate + Dehydrodolichol in the cytosol. Dehydrodolichol-PP phosphatase, encoded by PAS_chr3_0198 or PAS_chr1-1_0498.
- H+ + NADPH + Dehydrodolichol <=> NADP + Dolichol in the cytosol. Dehydrodolichol saturase, encoded by PAS_chr1-4_0673.
- 2 Isopentenyl diphosphate + Geranylgeranyl diphosphate => 2 Diphosphate + all-trans-Hexaprenyl diphosphate in the cytosol. Coq1 (EC 2.5.1.82), encoded by PAS_chr3_0291 or PAS_chr4_0819.
- Isopentenyl diphosphate + Dimethylallyl diphosphate => Diphosphate + Geranyl diphosphate in the cytosol. dimethylallyltranstransferase (EC 2.5.1.1), encoded by PAS_chr1-4_0314 or PAS_chr3_1007.
- Isopentenyl diphosphate + Geranyl diphosphate => Diphosphate + Farnesyl diphosphate in the cytosol. geranyltranstransferase (EC 2.5.1.10), encoded by PAS_chr1-4_0314 or PAS_chr3_1007.
- Isopentenyl diphosphate + Farnesyl diphosphate => Diphosphate + Geranylgeranyl diphosphate in the cytosol. farnesyltranstransferase (EC 2.5.1.29), encoded by PAS_chr3_1007.
- H+ + NADPH + 2 Farnesyl diphosphate => 2 Diphosphate + NADP + Squalene in the cytosol. Squalene synthase (EC 2.5.1.21), encoded by PAS_chr3_0317.
- Isopentenyl diphosphate <=> Dimethylallyl diphosphate in the cytosol. isopentenyl-diphosphate D-isomerase (EC 5.3.3.2), encoded by PAS_chr1-4_0429.
- GTP + (R)-Mevalonate => H+ + GDP + (R)-5-Phosphomevalonate in the cytosol. mevalonate kinase (gtp) (EC 2.7.1.36), encoded by PAS_chr1-3_0187.
- UTP + (R)-Mevalonate => H+ + UDP + (R)-5-Phosphomevalonate in the cytosol. mevalonate kinase (utp) (EC 2.7.1.36), encoded by PAS_chr1-3_0187.
- H+ + NADPH + Ergosta-5,7,22,24,(28)-tetraen-3beta-ol => NADP + Ergosterol in the endoplasmic Reticulum. C-s24 sterol reductase, endoplamic reticular (EC 1.3.1.71), encoded by PAS_chr4_0063 or PAS_chr4_0737.
- 2 NADP + CoA + (R)-Mevalonate <=> 2 H+ + 2 NADPH + Hydroxymethylglutaryl-CoA in the cytosol. Hydroxymethylglutaryl CoA reductase (EC 1.1.1.34), encoded by PAS_chr2-2_0230.
- H+ + CoA + Hydroxymethylglutaryl-CoA <=> H2O + Acetyl-CoA + Acetoacetyl-CoA in the cytosol. Hydroxymethylglutaryl CoA synthase (EC 2.3.3.10), encoded by PAS_chr2-1_0191.
- (S)-2,3-Epoxysqualene => Lanosterol in the cytosol. lanosterol synthase (EC 5.4.99.7), encoded by PAS_chr2-1_0391.
- 2 H+ + 3 Oxygen + 3 NADH + Lanosterol => 4 H2O + 3 NAD+ + Formate + 4,4-dimethylcholesta-8,14,24-trienol in the cytosol. cytochrome P450 lanosterol 14-alpha-demethylase (NAD), encoded by PAS_chr3_0957 or PAS_chr4_0953 or PAS_chr4_0737 or PAS_chr4_0149.
- H+ + NADPH + 4,4-dimethylcholesta-8,14,24-trienol => NADP + 4,4-dimethylzymosterol in the cytosol. C-14 sterol reductase (EC 1.3.1.70), encoded by PAS_chr1-1_0411 or PAS_chr4_0063.
- 2 H+ + 3 Oxygen + 3 NADPH + 4,4-dimethylzymosterol => 4 H2O + 3 NADP + 4alpha-Methylzymosterol-4-carboxylate in the cytosol. C-4 sterol methyl oxidase (4,4-dimethylzymosterol) (EC 1.14.13.72), encoded by PAS_chr3_0053.
- NAD+ + 4alpha-Methylzymosterol-4-carboxylate => CO2 + NADH + 4-Methylzymosterol intermediate 2 in the cytosol. C-3 sterol dehydrogenase (4-methylzymosterol) (EC 1.1.1.170), encoded by PAS_chr1-4_0604.
- H+ + NADPH + 4-Methylzymosterol intermediate 2 => NADP + 4-methylzymosterol in the cytosol. C-3 sterol keto reductase (4-methylzymosterol) (EC 1.1.1.270), encoded by PAS_chr2-1_0628.
- 2 H+ + 3 Oxygen + 3 NADPH + 4-methylzymosterol => 4 H2O + 3 NADP + zymosterol intermediate 1 (4alpha-carboxy-5alpha-cholesta-8,24-dien-3beta-ol) in the cytosol. C-4 sterol methyl oxidase (4-methylzymosterol), no gene assigned.
- NAD+ + zymosterol intermediate 1 (4alpha-carboxy-5alpha-cholesta-8,24-dien-3beta-ol) => CO2 + NADH + zymosterol intermediate 2 in the cytosol. C-3 sterol dehydrogenase (zymosterol) (EC 5.3.3.1), no gene assigned.
- H+ + NADPH + zymosterol intermediate 2 => NADP + zymosterol in the cytosol. C-3 sterol keto reductase (zymosterol), no gene assigned.
- S-Adenosyl-L-methionine + zymosterol => H+ + S-Adenosyl-L-homocysteine + fecosterol in the cytosol. S-adenosyl-methionine delta-24-sterol-c-methyltransferase (EC 2.1.1.41), encoded by PAS_chr3_0371.
- fecosterol => episterol in the cytosol. C-8 sterol isomerase, encoded by PAS_chr4_0198.
- H+ + Oxygen + NADPH + episterol => 2 H2O + NADP + ergosta-5,7,24(28)-trienol in the cytosol. C-5 sterol desaturase (EC 1.3.3.-), encoded by PAS_chr1-4_0367.
- H+ + Oxygen + NADH + ergosta-5,7,24(28)-trienol => 2 H2O + NAD+ + Ergosta-5,7,22,24,(28)-tetraen-3beta-ol in the cytosol. C-22 sterol desaturase (NAD), encoded by PAS_chr4_0953 or PAS_chr3_0507 or PAS_chr4_0737 or PAS_chr4_0149.
- H+ + Oxygen + NADPH + ergosta-5,7,24(28)-trienol => 2 H2O + NADP + Ergosta-5,7,22,24,(28)-tetraen-3beta-ol in the cytosol. C-22 sterol desaturase (NADP) (EC 1.14.14.-), encoded by PAS_chr4_0806 or PAS_chr3_0507.
- Average acyl-CoA + episterol => CoA + episterol ester, yeast-specific in the cytosol. Acyl-CoA:episterol acyltransferase, yeast-specific (EC 2.3.1.26), encoded by PAS_chr3_0467.
- H2O + episterol ester, yeast-specific => H+ + Average fatty acid + episterol in the cytosol. episterol ester hydrolase, yeast-specific (EC 3.1.1.13), encoded by PAS_chr3_0252 or PAS_chr2-1_0409.
- Average acyl-CoA + fecosterol => CoA + fecosterol ester, yeast-specific in the cytosol. Acyl-CoA:fecosterol acyltransferase, yeast-specific (EC 2.3.1.26), encoded by PAS_chr3_0467.
- H2O + fecosterol ester, yeast-specific => H+ + Average fatty acid + fecosterol in the cytosol. fecosterol ester hydrolase, yeast-specific (EC 3.1.1.13), encoded by PAS_chr3_0252 or PAS_chr2-1_0409.
- Average acyl-CoA + zymosterol => CoA + zymosterol ester, yeast-specific in the cytosol. Acyl-CoA:zymosterol acyltransferase, yeast-specific (EC 2.3.1.26), encoded by PAS_chr3_0467.
- H2O + zymosterol ester, yeast-specific => H+ + Average fatty acid + zymosterol in the cytosol. zymosterol ester hydrolase, yeast-specific (EC 3.1.1.13), encoded by PAS_chr3_0252 or PAS_chr2-1_0409.
- H+ + NADPH + Lanosterol <=> NADP + 24,25-Dihydrolanosterol in the cytosol. lanosterol delta24-reductase (EC 1.3.1.72), no gene assigned.
- 2 H+ + 3 Oxygen + 3 NADPH + Lanosterol => 4 H2O + 3 NADP + Formate + 4,4-dimethylcholesta-8,14,24-trienol in the cytosol. cytochrome P450 lanosterol 14-alpha-demethylase (NADP) (EC 1.14.13.70), encoded by PAS_chr3_0957 or PAS_chr1-3_0212 or PAS_chr4_0806.
- Average acyl-CoA + Lanosterol => CoA + lanosterol ester, yeast-specific in the cytosol. Acyl-CoA:lanosterol acyltransferase, yeast-specific (EC 2.3.1.26), encoded by PAS_chr3_0467.
- H2O + lanosterol ester, yeast-specific => H+ + Average fatty acid + Lanosterol in the cytosol. lanosterol ester hydrolase, yeast-specific (EC 3.1.1.13), encoded by PAS_chr3_0252 or PAS_chr2-1_0409.
- ATP + (R)-Mevalonate => H+ + ADP + (R)-5-Phosphomevalonate in the cytosol. mevalonate kinase (atp) (EC 2.7.1.36), encoded by PAS_chr1-3_0187.
- H+ + Oxygen + Squalene + NADH => H2O + (S)-2,3-Epoxysqualene + NAD+ in the endoplasmic Reticulum. Squalene epoxidase, endoplasmic reticular (NAD) (EC 1.14.99.7), encoded by PAS_chr3_0124 or PAS_chr4_0953 or PAS_chr4_0737 or PAS_chr4_0149.
- H+ + Oxygen + Squalene + NADPH => H2O + (S)-2,3-Epoxysqualene + NADP in the endoplasmic Reticulum. Squalene epoxidase, endoplasmic reticular (NADP) (EC 1.14.99.7), encoded by PAS_chr4_0806 or PAS_chr3_0124.
- Average acyl-CoA + Ergosterol => CoA + ergosterol ester, yeast-specific in the cytosol. Acyl-CoA:ergosterol acyltransferase, yeast-specific (EC 2.3.1.26), encoded by PAS_chr3_0467.
- H2O + ergosterol ester, yeast-specific => H+ + Average fatty acid + Ergosterol in the cytosol. ergosterol ester hydrolase, yeast-specific (EC 3.1.1.13), encoded by PAS_chr3_0252 or PAS_chr2-1_0409.
- UDP-glucose + Ergosterol => H+ + UDP + ergosterol 3-beta-D-glucoside in the cytosol. UDP-glucose:ergosterol glucosyltransferase (EC 2.4.1.173), encoded by PAS_chr4_0167.

Genes: PAS_chr3_0198, PAS_chr1-1_0498, PAS_chr1-4_0673, PAS_chr2-1_0409, PAS_chr2-1_0191, PAS_chr1-3_0187, PAS_chr4_0953, PAS_chr3_0507, PAS_chr4_0737, PAS_chr4_0149, PAS_chr3_0957, PAS_chr4_0818, PAS_chr1-1_0424, PAS_chr3_0291, PAS_chr4_0819, PAS_chr1-1_0411, PAS_chr4_0063, PAS_chr4_0806, PAS_chr1-4_0604, PAS_chr2-1_0628, PAS_chr3_0053, PAS_chr1-4_0367, PAS_chr4_0198, PAS_chr1-4_0314, PAS_chr3_1007, PAS_chr1-4_0003, PAS_chr2-2_0230, PAS_chr1-4_0429, PAS_chr1-3_0212, PAS_chr2-1_0391, PAS_chr2-2_0318, PAS_chr3_0371, PAS_chr3_0124, PAS_chr3_0317, PAS_chr3_0467, PAS_chr3_0252, PAS_chr4_0167